C21-steroid hormone metabolism in Gambusia affinis

Class: Lipid metabolism. Proteins placed by automatic annotation (unreviewed entries).

Member: cholesterol monooxygenase (side-chain-cleaving) (EC 1.14.15.6). Genes: CCH79_00015277 (A0A315W3W0)
  6 reduced [adrenodoxin] + cholesterol + 3 O2 + 6 H(+) = 4-methylpentanal + pregnenolone + 6 oxidized [adrenodoxin] + 4 H2O [RHEA:35739]
